Multi-process regulation > UPR (Unfolded Protein Response) signalling > S1P/S2P-bZIP17/28 pathway > regulatory co-chaperone (BAG7)
Asparagus officinalis, MapMan bin assignment (PLAZA 5.0)

Identifier: 27.11.2.4
Parent bin: Multi-process regulation > UPR (Unfolded Protein Response) signalling > S1P/S2P-bZIP17/28 pathway

Genes assigned to this bin (1):
- evm.TU.AsparagusV1_08.237.V1.1
